Pathway: Amino sugar and nucleotide sugar metabolism - Ligilactobacillus acidipiscis
KEGG pathway laca00520
Organism: Ligilactobacillus acidipiscis (Prokaryotes > Bacteria > Bacilli > Ligilactobacillus)
Genes are placed on KEGG's reference pathway by orthology. The organism may not use every step.
Class: Metabolism > Glycan biosynthesis and metabolism

UDP-MurNAc biosynthesis, Fru-6P => UDP-MurNAc (module M00995, complete in this genome):
Step 1: D-Fructose 6-phosphate => D-Glucosamine 6-phosphate. L-Glutamine + D-Fructose 6-phosphate <=> L-Glutamate + D-Glucosamine 6-phosphate (R00768, EC 2.6.1.16). Catalysed by glutamine---fructose-6-phosphate transaminase (isomerizing): LAC1533_2222.
Step 2: D-Glucosamine 6-phosphate <=> alpha-D-Glucosamine 1-phosphate. alpha-D-Glucosamine 1-phosphate <=> D-Glucosamine 6-phosphate (R02060, EC 5.4.2.10). Catalysed by phosphoglucosamine mutase: LAC1533_0871.
Step 3: alpha-D-Glucosamine 1-phosphate => N-Acetyl-alpha-D-glucosamine 1-phosphate. Acetyl-CoA + alpha-D-Glucosamine 1-phosphate <=> CoA + N-Acetyl-alpha-D-glucosamine 1-phosphate (R05332, EC 2.3.1.157). Catalysed by bifunctional UDP-N-acetylglucosamine pyrophosphorylase / glucosamine-1-phosphate N-acetyltransferase: LAC1533_0737.
Step 4: N-Acetyl-alpha-D-glucosamine 1-phosphate => UDP-N-acetyl-alpha-D-glucosamine. UTP + N-Acetyl-alpha-D-glucosamine 1-phosphate <=> Diphosphate + UDP-N-acetyl-alpha-D-glucosamine (R00416, EC 2.7.7.23). Catalysed by bifunctional UDP-N-acetylglucosamine pyrophosphorylase / glucosamine-1-phosphate N-acetyltransferase: LAC1533_0737.
Step 5: UDP-N-acetyl-alpha-D-glucosamine => UDP-N-acetyl-3-(1-carboxyvinyl)-D-glucosamine. Phosphoenolpyruvate + UDP-N-acetyl-alpha-D-glucosamine <=> UDP-N-acetyl-3-(1-carboxyvinyl)-D-glucosamine + Orthophosphate (R00660, EC 2.5.1.7). Catalysed by UDP-N-acetylglucosamine 1-carboxyvinyltransferase: LAC1533_0751, LAC1533_1468.
Step 6: UDP-N-acetyl-3-(1-carboxyvinyl)-D-glucosamine => UDP-N-acetylmuramate. UDP-N-acetylmuramate + NAD+ <=> UDP-N-acetyl-3-(1-carboxyvinyl)-D-glucosamine + NADH + H+ (R03191, EC 1.3.1.98). Catalysed by UDP-N-acetylmuramate dehydrogenase: LAC1533_0867. Alternatively: UDP-N-acetylmuramate + NADP+ <=> UDP-N-acetyl-3-(1-carboxyvinyl)-D-glucosamine + NADPH + H+ (R03192, EC 1.3.1.98). Catalysed by UDP-N-acetylmuramate dehydrogenase: LAC1533_0867.

UDP-Glc biosynthesis, Glc => UDP-Glc (module M00549, complete in this genome):
Step 1: alpha-D-Glucose => alpha-D-Glucose 6-phosphate. ATP + alpha-D-Glucose <=> ADP + alpha-D-Glucose 6-phosphate (R01786, EC 2.7.1.2). Catalysed by glucokinase: LAC1533_1013.
Step 2: alpha-D-Glucose 6-phosphate <=> D-Glucose 1-phosphate. D-Glucose 1-phosphate <=> alpha-D-Glucose 6-phosphate (R00959, EC 5.4.2.2). Catalysed by phosphoglucomutase: LAC1533_0839.
Step 3: D-Glucose 1-phosphate <=> UDP-glucose. UTP + D-Glucose 1-phosphate <=> Diphosphate + UDP-glucose (R00289, EC 2.7.7.9). Catalysed by UTP--glucose-1-phosphate uridylyltransferase: LAC1533_1598, LAC1533_2095.

UDP-Gal biosynthesis, Gal => UDP-Gal (module M00554, complete in this genome):
Step 1: alpha-D-Galactose => alpha-D-Galactose 1-phosphate. ATP + alpha-D-Galactose <=> ADP + alpha-D-Galactose 1-phosphate (R01092, EC 2.7.1.6). Catalysed by galactokinase: LAC1533_1560.
Step 2: alpha-D-Galactose 1-phosphate <=> UDP-alpha-D-galactose. UDP-glucose + alpha-D-Galactose 1-phosphate <=> D-Glucose 1-phosphate + UDP-alpha-D-galactose (R00955, EC 2.7.7.12). Catalysed by UDPglucose--hexose-1-phosphate uridylyltransferase: LAC1533_1559.

UDP-Galf biosynthesis, UDP-Glc => UDP-Galf (module M01004, complete in this genome):
Step 1: UDP-glucose <=> UDP-alpha-D-galactose (R00291, EC 5.1.3.2). Catalysed by UDP-glucose 4-epimerase: LAC1533_2285, LAC1533_0569.
Step 2: UDP-alpha-D-galactose <=> UDP-alpha-D-galactofuranose (R00505, EC 5.4.99.9). Catalysed by UDP-galactopyranose mutase: LAC1533_1997.

Further reactions:
  UDP-glucose => UDP-glucuronate. UDP-glucose + H2O + 2 NAD+ <=> UDP-glucuronate + 2 NADH + 2 H+ (R00286, EC 1.1.1.22). Catalysed by UDPglucose 6-dehydrogenase: LAC1533_2277.
  D-Fructose 6-phosphate <=> D-Mannose 6-phosphate. D-Mannose 6-phosphate <=> D-Fructose 6-phosphate (R00772, EC 5.3.1.8). Catalysed by mannose-6-phosphate isomerase: LAC1533_1487.
  D-Glucosamine 6-phosphate => D-Fructose 6-phosphate. D-Glucosamine 6-phosphate + H2O <=> D-Fructose 6-phosphate + Ammonia (R00765, EC 3.5.99.6). Catalysed by glucosamine-6-phosphate deaminase: LAC1533_2221, LAC1533_2291.
  UDP-N-acetyl-alpha-D-glucosamine <=> UDP-N-acetyl-D-mannosamine (R00420, EC 5.1.3.14). Catalysed by UDP-N-acetylglucosamine 2-epimerase (non-hydrolysing): LAC1533_1604.
  N-Acetyl-D-mannosamine 6-phosphate <=> N-Acetyl-D-glucosamine 6-phosphate. N-Acetyl-D-glucosamine 6-phosphate <=> N-Acetyl-D-mannosamine 6-phosphate (R02087, EC 5.1.3.9). Catalysed by N-acylglucosamine-6-phosphate 2-epimerase: LAC1533_1789.
  N-Acetyl-D-glucosamine 6-phosphate => D-Glucosamine 6-phosphate. N-Acetyl-D-glucosamine 6-phosphate + H2O <=> D-Glucosamine 6-phosphate + Acetate (R02059, EC 3.5.1.25). Catalysed by N-acetylglucosamine-6-phosphate deacetylase: LAC1533_0788, LAC1533_0017.
  N-Acetyl-D-glucosamine => N-Acetyl-D-glucosamine 6-phosphate. Protein N(pi)-phospho-L-histidine + N-Acetyl-D-glucosamine <=> Protein histidine + N-Acetyl-D-glucosamine 6-phosphate (R05199, EC 2.7.1.193). Catalysed by sugar PTS system EIIA component: LAC1533_2199.
  Chitosan => D-Glucosaminide. Chitosan + H2O <=> D-Glucosaminide + Chitosan (R02833, EC 3.2.1.132). Catalysed by chitosanase: LAC1533_0180.
  N-Acetylmuramic acid 6-phosphate <=> N-Acetyl-D-glucosamine 6-phosphate. (R)-Lactate + N-Acetyl-D-glucosamine 6-phosphate <=> N-Acetylmuramic acid 6-phosphate + H2O (R08555, EC 4.2.1.126). Catalysed by N-acetylmuramic acid 6-phosphate etherase: LAC1533_0539.
  N-Acetylmuramate => N-Acetylmuramic acid 6-phosphate. N-Acetylmuramate + Protein N(pi)-phospho-L-histidine <=> N-Acetylmuramic acid 6-phosphate + Protein histidine (R08559, EC 2.7.1.192). Catalysed by sugar PTS system EIIA component: LAC1533_2199.
  alpha-D-Glucose 6-phosphate <=> beta-D-Fructose 6-phosphate (R02740, EC 5.3.1.9). Catalysed by glucose-6-phosphate isomerase: LAC1533_0892.
  alpha-D-Glucose 6-phosphate <=> D-Fructose 6-phosphate (R13199, EC 5.3.1.9). Catalysed by glucose-6-phosphate isomerase: LAC1533_0892.
  UDP-L-arabinose <=> UDP-L-arabinofuranose (R09009, EC 5.4.99.9). Catalysed by UDP-galactopyranose mutase: LAC1533_1997.
  D-Mannose => D-Mannose 6-phosphate. Protein N(pi)-phospho-L-histidine + D-Mannose <=> Protein histidine + D-Mannose 6-phosphate (R02630, EC 2.7.1.191). Catalysed by mannose PTS system EIIA component: LAC1533_0015, LAC1533_2219; mannose PTS system EIIAB component: LAC1533_0479, LAC1533_0480; mannose PTS system EIIC component: LAC1533_0013, LAC1533_0414, LAC1533_0481, LAC1533_2216; mannose PTS system EIID component: LAC1533_0014, LAC1533_0482, LAC1533_2215.
  D-Fructose => D-Fructose 6-phosphate. ATP + D-Fructose <=> ADP + D-Fructose 6-phosphate (R00760, EC 2.7.1.4). Catalysed by fructokinase: LAC1533_2197.
  D-Glucose => alpha-D-Glucose 6-phosphate. Protein N(pi)-phospho-L-histidine + D-Glucose <=> Protein histidine + alpha-D-Glucose 6-phosphate (R02738, EC 2.7.1.199). Catalysed by sugar PTS system EIIA component: LAC1533_2199.

Modules complete in this genome:
  UDP-Glc biosynthesis, Glc => UDP-Glc (M00549)
  UDP-Gal biosynthesis, Gal => UDP-Gal (M00554)
  UDP-GlcNAc biosynthesis, prokaryotes, Fru-6P => UDP-GlcNAc (M00909)
  UDP-MurNAc biosynthesis, Fru-6P => UDP-MurNAc (M00995)
  UDP-Galf biosynthesis, UDP-Glc => UDP-Galf (M01004)
